UMP biosynthesis via de novo pathway in Nocardiopsis sinuspersici

Class: Pyrimidine metabolism. Proteins placed by automatic annotation (unreviewed entries).

Sub-pathway: (S)-dihydroorotate from bicarbonate
Step 1 of 3: carbamoyl-phosphate synthase (glutamine-hydrolyzing) (EC 6.3.5.5); glutaminase (EC 3.5.1.2). Genes: carA (NOSIN_13425, A0A1V3C1W2)
  hydrogencarbonate + L-glutamine + 2 ATP + H2O = carbamoyl phosphate + L-glutamate + 2 ADP + phosphate + 2 H(+) [RHEA:18633]
  L-glutamine + H2O = L-glutamate + NH4(+) [RHEA:15889]
Step 1 of 3: carbamoyl-phosphate synthase (glutamine-hydrolyzing) (EC 6.3.5.5); carbamoyl-phosphate synthase (ammonia) (EC 6.3.4.16). Genes: carB (NOSIN_13420, A0A1V3C217)
  hydrogencarbonate + L-glutamine + 2 ATP + H2O = carbamoyl phosphate + L-glutamate + 2 ADP + phosphate + 2 H(+) [RHEA:18633]
  hydrogencarbonate + NH4(+) + 2 ATP = carbamoyl phosphate + 2 ADP + phosphate + 2 H(+) [RHEA:18029]
Step 2 of 3: aspartate carbamoyltransferase (EC 2.1.3.2). Genes: pyrB (NOSIN_13435, A0A1V3C1S6)
  carbamoyl phosphate + L-aspartate = N-carbamoyl-L-aspartate + phosphate + H(+) [RHEA:20013]
Step 3 of 3: dihydroorotase (EC 3.5.2.3). Genes: pyrC (NOSIN_13430, A0A1V3C1K8)
  (S)-dihydroorotate + H2O = N-carbamoyl-L-aspartate + H(+) [RHEA:24296]

Sub-pathway: orotate from (S)-dihydroorotate (quinone route)
Step 1 of 1: dihydroorotate dehydrogenase (quinone) (EC 1.3.5.2). Genes: pyrD (NOSIN_03960, A0A1V3BXX8)
  (S)-dihydroorotate + a quinone = orotate + a quinol [RHEA:30187]

Sub-pathway: UMP from orotate
Step 1 of 2: orotate phosphoribosyltransferase (EC 2.4.2.10). Genes: pyrE (NOSIN_22935, A0A1V3C6D0)
  orotidine 5'-phosphate + diphosphate = orotate + 5-phospho-alpha-D-ribose 1-diphosphate [RHEA:10380]
Step 2 of 2: orotidine-5'-phosphate decarboxylase (EC 4.1.1.23). Genes: pyrF (NOSIN_13405, A0A1V3C2J0)
  orotidine 5'-phosphate + H(+) = UMP + CO2 [RHEA:11596]

Not placed at a step:
Member. Genes: pyrD (NOSIN_13410, A0A1V3C2R8)
  (S)-dihydroorotate + A = orotate + AH2 [RHEA:18073]
